# Taurine and hypotaurine metabolism - Bison bison bison (American bison)
KEGG pathway bbis00430
Organism: Bison bison bison (American bison) (Eukaryotes > Animals > Mammals > Artiodactyla)
Projected from a reference pathway through KEGG orthologs, so not all of it need apply to this organism.
Class: Metabolism > Metabolism of other amino acids

## Reactions
  L-Cysteine => 3-Sulfino-L-alanine. L-Cysteine + Oxygen <=> 3-Sulfino-L-alanine (R00893, EC 1.13.11.20). Catalysed by cysteine dioxygenase: CDO1 (105004468).
  L-Cysteate => Taurine. L-Cysteate <=> Taurine + CO2 (R01682, EC 4.1.1.15, 4.1.1.29). Catalysed by glutamate decarboxylase: 104999281, GAD2 (105003017), GAD1 (104991366); sulfinoalanine decarboxylase / aspartate 1-decarboxylase: CSAD (105001570), GADL1 (104985405).
  Taurine => 5-L-Glutamyl-taurine. (5-L-Glutamyl)-peptide + Taurine <=> Peptide + 5-L-Glutamyl-taurine (R01687, EC 2.3.2.2). Catalysed by gamma-glutamyltranspeptidase / glutathione hydrolase: GGT7 (104999335), GGT6 (104994056); gamma-glutamyltranspeptidase / glutathione hydrolase / leukotriene-C4 hydrolase: 105004287.
  Taurine => Taurocholate. Choloyl-CoA + Taurine <=> CoA + Taurocholate (R03720, EC 2.3.1.65). Catalysed by bile acid-CoA:amino acid N-acyltransferase: 104992074.
  3-Sulfino-L-alanine => Hypotaurine. 3-Sulfino-L-alanine <=> Hypotaurine + CO2 (R02466, EC 4.1.1.15, 4.1.1.29). Catalysed by glutamate decarboxylase: 104999281, GAD2, GAD1; sulfinoalanine decarboxylase / aspartate 1-decarboxylase: CSAD, GADL1.
  Hypotaurine => Taurine. Hypotaurine + NADPH + H+ + Oxygen <=> Taurine + NADP+ + H2O (R12959, EC 1.8.1.-). Catalysed by dimethylaniline monooxygenase (N-oxide forming) / hypotaurine monooxygenase: FMO3 (104986243), 104992975, FMO5 (104983720), FMO2 (104997227), FMO1 (104997235), FMO4 (104997248).
  Cysteamine => Hypotaurine. Cysteamine + Oxygen <=> Hypotaurine (R02467, EC 1.13.11.19). Catalysed by cysteamine dioxygenase: ADO (105001253).

## Compounds on the reference map, across all species
Pyruvate; Acetyl-CoA; L-Glutamate; 2-Oxoglutarate; Acetate; L-Alanine; Acetaldehyde; Sulfite; L-Cysteine; Acetyl phosphate; Taurine; L-Cysteate; Hypotaurine; Sulfoacetaldehyde; 3-Sulfino-L-alanine; Cysteamine; Taurocyamine; N-Phosphotaurocyamine; Taurocholate; 2-Hydroxyethanesulfonate; 5-L-Glutamyl-taurine; Aminoacetaldehyde; Sulfoacetate; Sulfoacetyl-CoA

## Related pathways
  Cysteine and methionine metabolism; Glutathione metabolism; Pyruvate metabolism; Sulfur metabolism
